Organism: Lachancea fermentati. Proteins placed by automatic annotation (unreviewed entries).

Sub-pathway: sulfite from sulfate
Step 1 of 3: sulfate adenylyltransferase (EC 2.7.7.4). Genes: MET3 (LAFE_0A07118G, A0A1G4M6Z8)
  sulfate + ATP + H(+) = adenosine 5'-phosphosulfate + diphosphate [RHEA:18133]
Step 2 of 3: adenylyl-sulfate kinase (EC 2.7.1.25). Genes: LAFE_0H13938G (A0A1G4MKQ4)
  adenosine 5'-phosphosulfate + ATP = 3'-phosphoadenylyl sulfate + ADP + H(+) [RHEA:24152]

Pathway: hydrogen sulfide biosynthesis (sulfur metabolism) in Lachancea fermentati.
